Organism: Myxacorys almedinensis A. Proteins placed by automatic annotation (unreviewed entries).

Member: anhydro-N-acetylmuramic acid kinase (EC 2.7.1.170). Genes: anmK (GS601_17315, A0A8J8CJI2)
  1,6-anhydro-N-acetyl-beta-muramate + ATP + H2O = N-acetyl-D-muramate 6-phosphate + ADP + H(+) [RHEA:24952]

Pathway: 1,6-anhydro-N-acetylmuramate degradation (amino-sugar metabolism) in Myxacorys almedinensis A.
